One subsystem of Path2Models BMID000000141114, a genome-scale metabolic model of Cyanothece sp. (strain PCC 7424): 4 reactions and 11 genes.
The model assigns no subsystems; reactions are grouped by the KEGG pathway of their KEGG reaction, so a group may be only a fragment of its pathway. Arrows are two-way because the pipeline did not curate directions.

reaction | equation | compartment | EC | gene rule | PMID
dTDP-6-deoxy-L-talose:NADP+ 4-oxidoreductase | H(+) + dTDP-4-dehydro-6-deoxy-L-mannose(2-) + NADPH <-> NADP(+) + dTDP-6-deoxy-beta-L-mannose | intracellular | 1.1.1.133, 1.1.1.134 | PCC7424_1487 or PCC7424_1563 or MetaCyc_GJP7_1582_MONOMER or MetaCyc_GJP7_1505_MONOMER | -
dTDP-4-dehydro-6-deoxy-D-glucose 3,5-epimerase | dTDP-4-dehydro-6-deoxy-L-mannose(2-) <-> dTDP-4-dehydro-6-deoxy-alpha-D-glucose | intracellular | 5.1.3.13 | PCC7424_1486 or MetaCyc_GJP7_1504_MONOMER | -
dTDPglucose 4,6-hydro-lyase | H2O + dTDP-4-dehydro-6-deoxy-alpha-D-glucose <-> dTDP-alpha-D-glucose | intracellular | 4.2.1.46 | PCC7424_1489 or PCC7424_1851 or MetaCyc_GJP7_1507_MONOMER | -
dTTP:alpha-D-glucose-1-phosphate thymidylyltransferase | H(+) + diphosphate(3-) + dTDP-alpha-D-glucose <-> H(+) + dTTP(3-) + alpha-D-glucose 1-phosphate(2-) | intracellular | 2.7.7.24, 2.7.7.33 | PCC7424_1488 or MetaCyc_GJP7_1506_MONOMER | -

Genes: PCC7424_1487, PCC7424_1563, MetaCyc_GJP7_1582_MONOMER, MetaCyc_GJP7_1505_MONOMER, PCC7424_1486, MetaCyc_GJP7_1504_MONOMER, PCC7424_1489, PCC7424_1851, MetaCyc_GJP7_1507_MONOMER, PCC7424_1488, MetaCyc_GJP7_1506_MONOMER

Subsystem: Polyketide sugar unit biosynthesis